MapMan bin: Phytohormone action > auxin > conjugation and degradation > indole-3-acetic acid dioxygenase
Species: Ananas comosus
Database: MapMan bin assignment (PLAZA 5.0)
Identifier: 11.2.3.4
Parent bin: Phytohormone action > auxin > conjugation and degradation

Genes assigned to this bin (2):
- LOC109706864 (2-oxoglutarate-dependent dioxygenase DAO-like)
- LOC109708385 (2-oxoglutarate-dependent dioxygenase DAO-like)
